# Secondary metabolism > phenolics > p-coumaroyl-CoA biosynthesis > phenylalanine ammonia lyase activity

Organism: Brassica oleracea
Source: MapMan bin assignment (PLAZA 5.0)

Secondary metabolism > phenolics > p-coumaroyl-CoA biosynthesis > phenylalanine ammonia lyase activity > phenylalanine ammonia lyase (PAL) (7):
BolC4t28059H, BolC4t25539H, BolC6t37294H, BolC8t50456H, BolC4t22683H, BolC4t26629H, BolC5t34439H

Secondary metabolism > phenolics > p-coumaroyl-CoA biosynthesis > phenylalanine ammonia lyase activity > substrate adaptor of regulatory SCF ubiquitin ligase (KFB-PAL) (6):
BolC5t30119H, BolC6t40422H, BolC8t52029H, BolC8t51098H, BolC4t22135H, BolC3t15291H

Secondary metabolism > phenolics > p-coumaroyl-CoA biosynthesis > phenylalanine ammonia lyase activity > substrate adaptor of regulatory SCF ubiquitin ligase (SAGL1) (2):
BolC6t36097H, BolC6t36782H

Identifier: 9.2.1.1
Parent bin: Secondary metabolism > phenolics > p-coumaroyl-CoA biosynthesis
Child terms with annotated genes: Secondary metabolism > phenolics > p-coumaroyl-CoA biosynthesis > phenylalanine ammonia lyase activity > phenylalanine ammonia lyase (PAL) (7); Secondary metabolism > phenolics > p-coumaroyl-CoA biosynthesis > phenylalanine ammonia lyase activity > substrate adaptor of regulatory SCF ubiquitin ligase (KFB-PAL) (6); Secondary metabolism > phenolics > p-coumaroyl-CoA biosynthesis > phenylalanine ammonia lyase activity > substrate adaptor of regulatory SCF ubiquitin ligase (SAGL1) (2)
